RNA biosynthesis > DNA-dependent RNA polymerase complexes > RNA polymerase I complex
Beta vulgaris subsp. vulgaris, MapMan bin assignment (MapMan store resource 534)

Identifier: 15.1.1
Parent bin: RNA biosynthesis > DNA-dependent RNA polymerase complexes
Child terms with annotated genes: RNA biosynthesis > DNA-dependent RNA polymerase complexes > RNA polymerase I complex > subunit NRPA1 (3); RNA biosynthesis > DNA-dependent RNA polymerase complexes > RNA polymerase I complex > subunit NRPA2 (1); RNA biosynthesis > DNA-dependent RNA polymerase complexes > RNA polymerase I complex > subunit NRPA3 (1); RNA biosynthesis > DNA-dependent RNA polymerase complexes > RNA polymerase I complex > subunit NRPA5 (2); RNA biosynthesis > DNA-dependent RNA polymerase complexes > RNA polymerase I complex > subunit NRPA7 (1); RNA biosynthesis > DNA-dependent RNA polymerase complexes > RNA polymerase I complex > subunit NRPA9 (1); RNA biosynthesis > DNA-dependent RNA polymerase complexes > RNA polymerase I complex > subunit NRPA11 (1)

RNA biosynthesis > DNA-dependent RNA polymerase complexes > RNA polymerase I complex > subunit NRPA1 (3):
bv1_007210_xqgo, bv1_007130_qomq, bv_005160_kgnt

RNA biosynthesis > DNA-dependent RNA polymerase complexes > RNA polymerase I complex > subunit NRPA2 (1):
bv2_041880_eput

RNA biosynthesis > DNA-dependent RNA polymerase complexes > RNA polymerase I complex > subunit NRPA3 (1):
- bv4_090870_rdii

RNA biosynthesis > DNA-dependent RNA polymerase complexes > RNA polymerase I complex > subunit NRPA5 (2):
bv1_001740_xahi, bv9_215190_jqef

RNA biosynthesis > DNA-dependent RNA polymerase complexes > RNA polymerase I complex > subunit NRPA7 (1):
- bv1_022110_sttm

RNA biosynthesis > DNA-dependent RNA polymerase complexes > RNA polymerase I complex > subunit NRPA9 (1):
bv1_020650_aycs

RNA biosynthesis > DNA-dependent RNA polymerase complexes > RNA polymerase I complex > subunit NRPA11 (1):
- bv7_172960_hzek
